Pathway: Galactose metabolism - Pantoea sp. At-9b
KEGG pathway pao00052
Organism: Pantoea sp. At-9b (Prokaryotes > Bacteria > Enterobacteria > Pantoea)
Genes are placed on KEGG's reference pathway by orthology. The organism may not use every step.
Class: Metabolism > Carbohydrate metabolism

## Galactose degradation, Leloir pathway, galactose => alpha-D-glucose-1P (module M00632, complete in this genome)
(1) D-Galactose <=> alpha-D-Galactose (R10619, EC 5.1.3.3). Catalysed by aldose 1-epimerase: Pat9b_1148.
(2) alpha-D-Galactose => alpha-D-Galactose 1-phosphate. ATP + alpha-D-Galactose <=> ADP + alpha-D-Galactose 1-phosphate (R01092, EC 2.7.1.6). Catalysed by galactokinase: Pat9b_1149.
(3) alpha-D-Galactose 1-phosphate + UDP-glucose <=> UDP-alpha-D-galactose + D-Glucose 1-phosphate. UDP-glucose + alpha-D-Galactose 1-phosphate <=> D-Glucose 1-phosphate + UDP-alpha-D-galactose (R00955, EC 2.7.7.12). Catalysed by UDPglucose--hexose-1-phosphate uridylyltransferase: Pat9b_1150.
(4) UDP-alpha-D-galactose <=> UDP-glucose. UDP-glucose <=> UDP-alpha-D-galactose (R00291, EC 5.1.3.2). Catalysed by UDP-glucose 4-epimerase: Pat9b_2584.

## Further reactions
* 2-Dehydro-3-deoxy-D-galactonate => 2-Dehydro-3-deoxy-6-phospho-D-galactonate. ATP + 2-Dehydro-3-deoxy-D-galactonate <=> ADP + 2-Dehydro-3-deoxy-6-phospho-D-galactonate (R03387, EC 2.7.1.58). Catalysed by 2-dehydro-3-deoxygalactonokinase: Pat9b_4428.
* 2-Dehydro-3-deoxy-6-phospho-D-galactonate => D-Glyceraldehyde 3-phosphate. 2-Dehydro-3-deoxy-6-phospho-D-galactonate <=> Pyruvate + D-Glyceraldehyde 3-phosphate (R01064, EC 4.1.2.21). Catalysed by 2-dehydro-3-deoxyphosphogalactonate aldolase: Pat9b_4429.
* D-Tagatose 6-phosphate <=> D-Tagatose 1,6-bisphosphate. D-Tagatose 6-phosphate + ATP <=> D-Tagatose 1,6-bisphosphate + ADP (R03236, EC 2.7.1.11). Catalysed by 6-phosphofructokinase 1: Pat9b_1795, Pat9b_3878.
* D-Tagatose 1,6-bisphosphate <=> Glycerone phosphate + D-Glyceraldehyde 3-phosphate (R01069, EC 4.1.2.40). Catalysed by tagatose 1,6-diphosphate aldolase GatY/KbaY: Pat9b_1885; D-tagatose-1,6-bisphosphate aldolase subunit GatZ/KbaZ: Pat9b_1889.
* D-Tagatose 6-phosphate <=> D-Tagatose 1,6-bisphosphate. CTP + D-Tagatose 6-phosphate <=> CDP + D-Tagatose 1,6-bisphosphate (R03237, EC 2.7.1.11). Catalysed by 6-phosphofructokinase 1: Pat9b_1795, Pat9b_3878.
* D-Tagatose 6-phosphate <=> D-Tagatose 1,6-bisphosphate. UTP + D-Tagatose 6-phosphate <=> UDP + D-Tagatose 1,6-bisphosphate (R03238, EC 2.7.1.11). Catalysed by 6-phosphofructokinase 1: Pat9b_1795, Pat9b_3878.
* D-Tagatose 6-phosphate <=> D-Tagatose 1,6-bisphosphate. ITP + D-Tagatose 6-phosphate <=> IDP + D-Tagatose 1,6-bisphosphate (R03239, EC 2.7.1.11). Catalysed by 6-phosphofructokinase 1: Pat9b_1795, Pat9b_3878.
* D-Galactose <=> D-Tagatose (R13545, EC 5.3.1.4). Catalysed by L-arabinose isomerase: Pat9b_1747.
* Lactose => alpha-D-Glucose + D-Galactose. Lactose + H2O <=> alpha-D-Glucose + D-Galactose (R01678, EC 3.2.1.23). Catalysed by beta-galactosidase: Pat9b_0871.
* alpha-D-Glucose <=> alpha-D-Glucose 6-phosphate. ATP + alpha-D-Glucose <=> ADP + alpha-D-Glucose 6-phosphate (R01786, EC 2.7.1.2). Catalysed by glucokinase: Pat9b_2817.
* Galactan => D-Galactose. Galactan + H2O <=> D-Galactose + Galactan (R01105, EC 3.2.1.23). Catalysed by beta-galactosidase: Pat9b_0871; beta-galactosidase: Pat9b_4620.
* Sucrose => D-Glucose + D-Fructose. Sucrose + H2O <=> D-Fructose + D-Glucose (R00801, EC 3.2.1.26). Catalysed by beta-fructofuranosidase: Pat9b_4146.
* Raffinose => Melibiose. Raffinose + H2O <=> Melibiose + D-Fructose (R02410, EC 3.2.1.26). Catalysed by beta-fructofuranosidase: Pat9b_4146.
* Stachyose => D-Gal alpha 1->6D-Gal alpha 1->6D-Glucose. Stachyose + H2O <=> D-Gal alpha 1->6D-Gal alpha 1->6D-Glucose + D-Fructose (R03635, EC 3.2.1.26). Catalysed by beta-fructofuranosidase: Pat9b_4146.
* D-Glucose 1-phosphate <=> UDP-glucose. UTP + D-Glucose 1-phosphate <=> Diphosphate + UDP-glucose (R00289, EC 2.7.7.9). Catalysed by UTP--glucose-1-phosphate uridylyltransferase: Pat9b_2183, Pat9b_2585.
* D-Glucose 1-phosphate <=> alpha-D-Glucose 6-phosphate (R00959, EC 5.4.2.2). Catalysed by phosphoglucomutase: Pat9b_1097.
* N-Acetyl-D-galactosamine 6-phosphate => D-Galactosamine 6-phosphate. N-Acetyl-D-galactosamine 6-phosphate + H2O <=> D-Galactosamine 6-phosphate + Acetate (R05168, EC 3.5.1.-). Catalysed by N-acetylgalactosamine-6-phosphate deacetylase: Pat9b_1888.
* D-Galactosamine 6-phosphate => D-Tagatose 6-phosphate. D-Galactosamine 6-phosphate + H2O <=> D-Tagatose 6-phosphate + Ammonia (R08365, EC 3.5.99.-). Catalysed by D-galactosamine 6-phosphate deaminase/isomerase: Pat9b_1886.

## Modules complete in this genome
* Galactose degradation, Leloir pathway, galactose => alpha-D-glucose-1P (M00632)
* UDP-Gal biosynthesis, Gal => UDP-Gal (M00554)
